IMP biosynthesis via salvage pathway in Neobacillus bataviensis LMG 21833

Class: Purine metabolism. Proteins placed by automatic annotation (unreviewed entries).

Sub-pathway: IMP from hypoxanthine
Step 1 of 1: hypoxanthine phosphoribosyltransferase (EC 2.4.2.8). Genes: BABA_24250 (K6CU62)
  IMP + diphosphate = hypoxanthine + 5-phospho-alpha-D-ribose 1-diphosphate [RHEA:17973]
  GMP + diphosphate = guanine + 5-phospho-alpha-D-ribose 1-diphosphate [RHEA:25424]
Step 1 of 1: hypoxanthine phosphoribosyltransferase (EC 2.4.2.8). Genes: BABA_05881 (K6EAA7)
  GMP + diphosphate = guanine + 5-phospho-alpha-D-ribose 1-diphosphate [RHEA:25424]
  IMP + diphosphate = hypoxanthine + 5-phospho-alpha-D-ribose 1-diphosphate [RHEA:17973]
